Pantothenate and CoA biosynthesis - Vitis riparia (riverbank grape)
KEGG pathway vri00770
Organism: Vitis riparia (riverbank grape) (Eukaryotes > Plants > Eudicots > Grape family)
The steps and any description are KEGG's general ones. This genome's genes are matched to them by orthology.
Class: Metabolism > Metabolism of cofactors and vitamins

## Coenzyme A biosynthesis, pantothenate => CoA (module M00120, complete in this genome)
(1) Pantothenate => D-4'-Phosphopantothenate. ATP + Pantothenate <=> ADP + D-4'-Phosphopantothenate (R03018, EC 2.7.1.33). Catalysed by type II pantothenate kinase: 117914260.
(2) D-4'-Phosphopantothenate => (R)-4'-Phosphopantothenoyl-L-cysteine. ATP + D-4'-Phosphopantothenate + L-Cysteine <=> AMP + Diphosphate + (R)-4'-Phosphopantothenoyl-L-cysteine (R04230, EC 6.3.2.51). Catalysed by phosphopantothenate---cysteine ligase (ATP): 117906383.
(3) (R)-4'-Phosphopantothenoyl-L-cysteine => Pantetheine 4'-phosphate. (R)-4'-Phosphopantothenoyl-L-cysteine <=> Pantetheine 4'-phosphate + CO2 (R03269, EC 4.1.1.36). Catalysed by phosphopantothenoylcysteine decarboxylase: 117905139.
(4) Pantetheine 4'-phosphate <=> Dephospho-CoA. ATP + Pantetheine 4'-phosphate <=> Diphosphate + Dephospho-CoA (R03035, EC 2.7.7.3). Catalysed by pantetheine-phosphate adenylyltransferase: 117907056, 117913299.
(5) Dephospho-CoA => CoA. ATP + Dephospho-CoA <=> ADP + CoA (R00130, EC 2.7.1.24). Catalysed by dephospho-CoA kinase: 117918718.

## Pyrimidine degradation, uracil => beta-alanine, thymine => 3-aminoisobutanoate (module M00046, complete in this genome)
(1) Uracil <=> 5,6-Dihydrouracil. 5,6-Dihydrouracil + NADP+ <=> Uracil + NADPH + H+ (R00978, EC 1.3.1.2). Catalysed by dihydropyrimidine dehydrogenase (NADP+): 117904210.
(2) 5,6-Dihydrouracil => 3-Ureidopropionate. 5,6-Dihydrouracil + H2O <=> 3-Ureidopropionate (R02269, EC 3.5.2.2). Catalysed by dihydropyrimidinase: 117916197.
(3) 3-Ureidopropionate => beta-Alanine. 3-Ureidopropionate + H2O <=> beta-Alanine + CO2 + Ammonia (R00905, EC 3.5.1.6). Catalysed by beta-ureidopropionase: 117908760, 117910752.
(4) New starting compound: Thymine => (R)-5,6-Dihydrothymine. (R)-5,6-Dihydrothymine + NADP+ <=> Thymine + NADPH + H+ (R01415, EC 1.3.1.2). Catalysed by dihydropyrimidine dehydrogenase (NADP+): 117904210.
(5) (R)-5,6-Dihydrothymine => (R)-3-Ureidoisobutyrate. (R)-5,6-Dihydrothymine + H2O <=> (R)-3-Ureidoisobutyrate (R03055, EC 3.5.2.2). Catalysed by dihydropyrimidinase: 117916197.
(6) (R)-3-Ureidoisobutyrate => (R)-3-Amino-2-methylpropanoate. (R)-3-Ureidoisobutyrate + H2O <=> (R)-3-Amino-2-methylpropanoate + CO2 + Ammonia (R04666, EC 3.5.1.6). Catalysed by beta-ureidopropionase: 117908760, 117910752.

## Pantothenate biosynthesis, 2-oxoisovalerate/spermine => pantothenate (module M00913, partly present)
(1) 3-Methyl-2-oxobutanoic acid => 2-Dehydropantoate. 5,10-Methylenetetrahydrofolate + 3-Methyl-2-oxobutanoic acid + H2O <=> Tetrahydrofolate + 2-Dehydropantoate (R01226, EC 2.1.2.11). Catalysed by 3-methyl-2-oxobutanoate hydroxymethyltransferase: 117932785.
(2) 2-Dehydropantoate <=> (R)-Pantoate. Reaction R02472. No gene is listed for this step.
(3) New starting compound: Spermine => 3-Aminopropanal. Spermine + Oxygen + H2O <=> Spermidine + 3-Aminopropanal + Hydrogen peroxide (R09076, EC 1.5.3.17). Catalysed by polyamine oxidase: 117904754, 117912466, 117926581.
(4) 3-Aminopropanal => beta-Alanine. 3-Aminopropanal + NAD+ + H2O <=> beta-Alanine + NADH + H+ (R00904, EC 1.2.1.3). Catalysed by aldehyde dehydrogenase (NAD+): 117904975, 117907850, 117911969, 117914660, 117915686, 117915712, 117918748, 117931058.
(5) (R)-Pantoate + beta-Alanine => Pantothenate. ATP + (R)-Pantoate + beta-Alanine <=> AMP + Diphosphate + Pantothenate (R02473, EC 6.3.2.1). Catalysed by pantoate--beta-alanine ligase: 117917623.

## Further reactions
- L-Valine <=> 3-Methyl-2-oxobutanoic acid. L-Valine + 2-Oxoglutarate <=> 3-Methyl-2-oxobutanoic acid + L-Glutamate (R01214, EC 2.6.1.42). Catalysed by branched-chain amino acid aminotransferase: 117907405, 117907781, 117918734.
- Pantetheine 4'-phosphate <=> Dephospho-CoA. Dephospho-CoA + H2O <=> Pantetheine 4'-phosphate + AMP (R03036, EC 3.6.1.9). Catalysed by ectonucleotide pyrophosphatase/phosphodiesterase family member 1/3: 117925448.
- CoA + Apo-[acyl-carrier protein] => Acyl-carrier protein + Adenosine 3',5'-bisphosphate. CoA + Apo-[acyl-carrier protein] <=> Adenosine 3',5'-bisphosphate + Acyl-carrier protein (R01625, EC 2.7.8.-). Catalysed by 4'-phosphopantetheinyl transferase: 117922342, 117927692, 117927739.
- Pyruvate => (S)-2-Acetolactate. (S)-2-Acetolactate + CO2 <=> 2 Pyruvate (R00226, EC 2.2.1.6). Catalysed by acetolactate synthase I/II/III large subunit: 117905184, 117930738, 117933282; acetolactate synthase I/III small subunit: 117914636, 117917456.
- (S)-2-Acetolactate => (R)-2,3-Dihydroxy-3-methylbutanoate. (R)-2,3-Dihydroxy-3-methylbutanoate + NADP+ <=> (S)-2-Acetolactate + NADPH + H+ (R04439, EC 1.1.1.86). Catalysed by ketol-acid reductoisomerase: 117926726.
- (R)-2,3-Dihydroxy-3-methylbutanoate => 3-Methyl-2-oxobutanoic acid. (R)-2,3-Dihydroxy-3-methylbutanoate <=> 3-Methyl-2-oxobutanoic acid + H2O (R04441, EC 4.2.1.9). Catalysed by dihydroxy-acid dehydratase: 117914519.
- Pantetheine => Pantetheine 4'-phosphate. ATP + Pantetheine <=> ADP + Pantetheine 4'-phosphate (R02971, EC 2.7.1.33). Catalysed by type II pantothenate kinase: 117914260.
- N-((R)-Pantothenoyl)-L-cysteine => (R)-4'-Phosphopantothenoyl-L-cysteine. ATP + N-((R)-Pantothenoyl)-L-cysteine <=> ADP + (R)-4'-Phosphopantothenoyl-L-cysteine (R04391, EC 2.7.1.33). Catalysed by type II pantothenate kinase: 117914260.

## Modules complete in this genome
- Valine/isoleucine biosynthesis, pyruvate => valine / 2-oxobutanoate => isoleucine (M00019)
- Pyrimidine degradation, uracil => beta-alanine, thymine => 3-aminoisobutanoate (M00046)
- Coenzyme A biosynthesis, pantothenate => CoA (M00120)
